# Redox homeostasis > ascorbate-based redox regulation

Organism: Lonicera japonica
Source: MapMan bin assignment (PLAZA 5.0)

Redox homeostasis > ascorbate-based redox regulation > ascorbate peroxidase (APX) (9):
- Lj9A366G72
- Lj2A106T35
- Lj7A723T40
- Lj4A632T45
- Lj2A1040T27
- Lj4A97T74
- Lj7C343T16
- Lj4A222T54
- Lj9A392G37

Redox homeostasis > ascorbate-based redox regulation > monodehydroascorbate reductase (MDAR) (4):
Lj2C132T3 Lj3A1001T32 Lj8A216T74 Lju41C36G23

Redox homeostasis > ascorbate-based redox regulation > dehydroascorbate reductase (DHAR) (3):
Lj1A931T51, Lj4A264T56, Lj8A90G50

Redox homeostasis > ascorbate-based redox regulation > glutathione reductase (GR) (2):
- Lj1A59T28
- Lj6A562G36

Redox homeostasis > ascorbate-based redox regulation > cyt-b561 electron shuttle hemoprotein (CYBASC) (7):
Lj7A9T87 Lj1A997T38 Lj3A1021T38 Lj3A860T47 Lj4A131T28 Lj6A732T71 Lj6P732T46

Redox homeostasis > ascorbate-based redox regulation > ascorbate metabolism (20):
- Lj9C584T6
- Lj8A589T30
- Lj8A78T48
- Lj5A224G46
- Lj4A191T47
- Lj7C494G1
- Lj7A511G74
- Lj3C720T8
- Lj2C442T0
- Lj9A580G54
- Lj2A434T50
- Lj7A516T66
- Lj1C879T2
- Lj2C260T11
- Lj2A442T43
- Lj1C943T6
- Lj6A651T65
- Lj2A394T33
- Lj8A172T68
- Lj1A141T51

Identifier: 10.5
Parent bin: Redox homeostasis
Child terms with annotated genes: Redox homeostasis > ascorbate-based redox regulation > ascorbate peroxidase (APX) (9); Redox homeostasis > ascorbate-based redox regulation > monodehydroascorbate reductase (MDAR) (4); Redox homeostasis > ascorbate-based redox regulation > dehydroascorbate reductase (DHAR) (3); Redox homeostasis > ascorbate-based redox regulation > glutathione reductase (GR) (2); Redox homeostasis > ascorbate-based redox regulation > cyt-b561 electron shuttle hemoprotein (CYBASC) (7); Redox homeostasis > ascorbate-based redox regulation > ascorbate metabolism (20)
